A KEGG organism pathway
Organism: Alistipes onderdonkii subsp. vulgaris (Prokaryotes > Bacteria > Bacteroidota > Alistipes)
The steps and any description are KEGG's general ones. This genome's genes are matched to them by orthology.

Reactions:
1-Hydroxymethylnaphthalene => 1-Naphthaldehyde. 1-Hydroxymethylnaphthalene + NAD+ <=> 1-Naphthaldehyde + NADH + H+ (R06917, EC 1.1.1.1). Catalysed by alcohol dehydrogenase: A3BBH6_04650.
(2-Naphthyl)methanol => 2-Naphthaldehyde. (2-Naphthyl)methanol + NAD+ <=> 2-Naphthaldehyde + NADH + H+ (R06927, EC 1.1.1.1). Catalysed by alcohol dehydrogenase: A3BBH6_04650.

Name of this pathway: Naphthalene degradation - Alistipes onderdonkii subsp. vulgaris
KEGG pathway aok00626
Class: Metabolism > Xenobiotics biodegradation and metabolism
